# miR-493-5p (seed UGUACAU)

Organism: Rattus norvegicus
Source: TargetScanHuman 8.0
Method: default predictions from seed matches in 3' UTRs; a lower score predicts stronger repression; sites lie in this species' sequence aligned to the human 3' UTR, and genes are matched by the human symbol

Members: rno-miR-493-5p UUGUACAUGGUAGGCUUUCAUU

Cumulative weighted context++ score -0.4 or lower (14):
Ap3s1, Apoo, Arid1b, Basp1, Cdh11, Cks2, Fubp1, Hs3st3b1, Mbd5, Nudt17, Plpp1, Rasl11b, Tnfsf11, Vamp2

Score from -0.4 to -0.2 (81):
- Aar2 (AAR2 splicing factor)
- AC012360.2
- Actr10 (actin related protein 10)
- Ahdc1 (AT hook, DNA binding motif, containing 1)
- Ankrd17 (ankyrin repeat domain 17)
- Atad2 (ATPase family, AAA domain containing 2)
- Atp5mk (ATP synthase membrane subunit K)
- Axin1 (axin 1)
- B3gat2 (beta-1,3-glucuronyltransferase 2)
- Bcl7a (BAF chromatin remodeling complex subunit BCL7A)
- Bcor (BCL6 co-repressor)
- Brd10 (bromodomain containing 10)
- Brd7 (bromodomain containing 7)
- Btg1 (BTG anti-proliferation factor 1)
- C2cd4a (C2 calcium-dependent domain containing 4A)
- Camk2n1 (calcium/calmodulin-dependent protein kinase II inhibitor 1)
- Ccdc138 (coiled-coil domain containing 138)
- Ccng2 (cyclin G2)
- Cdh2 (cadherin 2)
- Cenatac (centrosomal AT-AC splicing factor)
- Cited2 (Cbp/p300 interacting transactivator with ED-rich tail 2)
- Cobll1 (cordon-bleu WH2 repeat protein-like 1)
- Col8a1 (collagen type VIII alpha 1 chain)
- Cplx2 (complexin 2)
- Dab2ip (DAB2 interacting protein)
- Dach1 (dachshund family transcription factor 1)
- Dll1 (delta like canonical Notch ligand 1)
- Eomes (eomesodermin)
- Fam76b (family with sequence similarity 76, member B)
- Fermt2 (FERM domain containing kindlin 2)
- Fgf7 (fibroblast growth factor 7)
- Gabra5 (gamma-aminobutyric acid type A receptor subunit alpha 5)
- Gdf5 (growth differentiation factor 5)
- Gdf6 (growth differentiation factor 6)
- Gramd1b (GRAM domain containing 1B)
- Gtf2ird1 (GTF2I repeat domain containing 1)
- Hemgn (hemogen)
- Irx3 (iroquois homeobox 3)
- Itgb1 (integrin subunit beta 1)
- Kdelr2 (KDEL endoplasmic reticulum protein retention receptor 2)
- Klf3 (KLF transcription factor 3)
- L1cam (L1 cell adhesion molecule)
- Lrp12 (LDL receptor related protein 12)
- Mbnl2 (muscleblind-like splicing regulator 2)
- Mef2c (myocyte enhancer factor 2C)
- Mtrex (Mtr4 exosome RNA helicase)
- Ndnf (neuron-derived neurotrophic factor)
- Neo1 (neogenin 1)
- Nipbl (NIPBL, cohesin loading factor)
- Nrxn3 (neurexin 3)
- Nudt4 (nudix hydrolase 4)
- Pard6b (par-6 family cell polarity regulator beta)
- Pfn2 (profilin 2)
- Phf2 (PHD finger protein 2)
- Phf20l1 (PHD finger protein 20-like 1)
- Pik3r1 (phosphoinositide-3-kinase regulatory subunit 1)
- Pou4f1 (POU class 4 homeobox 1)
- Ppp1r2 (protein phosphatase 1, regulatory (inhibitor) subunit 2)
- Ppp3ca (protein phosphatase 3 catalytic subunit alpha)
- Pptc7 (protein phosphatase targeting COQ7)
- Prdm12 (PR/SET domain 12)
- Ralgps1 (Ral GEF with PH domain and SH3 binding motif 1)
- Reep1 (receptor accessory protein 1)
- Rpe (ribulose-5-phosphate-3-epimerase)
- Sall1 (spalt-like transcription factor 1)
- Sat1 (spermidine/spermine N1-acetyl transferase 1)
- Scamp2 (secretory carrier membrane protein 2)
- Sh2b3 (SH2B adaptor protein 3)
- Slc6a17 (solute carrier family 6 member 17)
- Snx9 (sorting nexin 9)
- Sox1 (SRY-box transcription factor 1)
- Srsf3 (serine and arginine rich splicing factor 3)
- Stam (signal transducing adaptor molecule)
- Stt3b (STT3 oligosaccharyltransferase complex catalytic subunit B)
- Tcf7l2 (transcription factor 7 like 2)
- Tram2 (translocation associated membrane protein 2)
- Ube2g1 (ubiquitin-conjugating enzyme E2G 1)
- Ube2v2 (ubiquitin conjugating enzyme E2 V2)
- Zfp706 (zinc finger protein 706)
- Zic2 (Zic family zinc finger 2)
- ZNF281

Score weaker than -0.2, or not scored (490):
Nfkbia, Tmem178b, Dsc3, Usp14, KIAA0247, Unc5d, Ak5, Lrig1, Top2b, Zfp516, Fnip1, Rdx, Phf12, AC012215.1, Xpo7, Hspa12a, Pimreg, Atf7ip, Fbxl3, Zmiz2, Dip2c, Ano4, Ankrd28, Tnrc6b, Uck2,
Dclre1c, Lrwd1, Med13, Togaram1, Tgfbrap1, Sh2d3c, Mgat3, Prex1, Npas3, Cttnbp2nl, Larp4, Mbd2, Mfn1, Ube3a, Grin3a, Kif2a, Zmynd19, Vash2, Ppp2r5c, Mark1, Drc5, Dgki, Cdk12, Nol7, Cxxc4,
Pum2, Med26, Ppp1r10, Baz2a, Eif5b, Zfp148, Runx1t1, Ube2f, Tmem170b, Sp4, Carm1, HIAT1, Tlk1, Angel2, Naaladl2, Hivep2, Ormdl2, Esrp2, Vps13d, Pde4d, Hmgcr, Acap2, Exph5, Sipa1l3, Dhx36,
Ovol1, Grm5, Vgll4, Clpx, Tmem151b, Dnaja2, Adarb2, Pbx1, Tcf4, Srgap1, Eif4b, Zfp384, Nsg2, Tbc1d10b, Pikfyve, Negr1, C8orf59, Xpo4, Cyfip2, Prune1, Baz1b, Foxj3, Sugt1, Herpud2, Lsamp,
Asb7, Nudcd1, Gabra1, Rab10, Tbx15, Helz, Dlg2, Sack1b, Nmt1, Zfand5, Gpr37l1, Osbpl6, Tspan3, Ext1, Ttc7b, Csrnp3, Tanc2, Akt3, Myt1l, Nr2c2, Bcl2l11, Ern1, SETD9, Nadk, Apoc2,
Strn, Unc5c, Septin7, Fbrs, Flt3lg, Fbxo9, Fbxo21, Tm9sf3, Mex3a, Spns2, Ndrg4, Fto, Enah, Daam2, Dcun1d3, Mctp1, Sdc2, Ncaph, Sin3a, Rnf181, Mtdh, Rap1gap, Wdr33, Tle4, Igsf10,
Crebbp, Mapk1, Slc37a2, Itga10, Mbnl3, Rab5c, Sf3b3, Git1, Mettl21a, Syne1, Wnt5a, Kdm6a, Kcnj10, Mfsd6, Atad2b, Ube2q1, Slc8a1, Rgs17, Etv5, Serpinh1, Hipk1, Pitpnm3, Kcnj6, Glis1, Pds5a,
Kctd15, Apoc4, Gdnf, Pank3, Ptch1, Spryd3, Map7, Gata2, Gpx8, Yars2, Btaf1, Cnnm2, Adnp, Hmg20a, Glg1, Kpna4, Trps1, Adgrl3, Smg1, Fxr1, Hecw2, Xylt1, Med1, Tmpo, Ankrd12,
Tspoap1, Gpr63, Arhgap5, Lpcat1, Ccdc93, Znrf3, Ctnnd2, Clstn1, Slc6a6, Gprin3, C11orf87, Fbxo33, Dnajc13, Cspp1, Bhlhe41, Pcnx1, Tfr2, CTB-54O9.9, Kat6a, Hic2, Akap1, Golm2, Fbxo32, Rasgrp1, Pdpk1,
Bbx, Dip2a, Efna3, Il1a, Thap11, Lzts2, Bicdl1, Camk4, Svep1, Maml3, Ppp2r2c, Tex30, Abr, Purb, Fmnl2, Tmem106b, Sufu, Srpk2, Lrrtm3, Foxo3, Gpsm1, Eif4e, Trhde, Rab11fip4, Kcnj3,
Reps2, Cxadr, Crispld2, Polh, Entrep2, Rasd1, Hmgcs1, Nrg2, Pbx3, Mllt10, Wdr43, ZNF831, Etv3, Scrib, Arfgef1, Psd2, Fosl2, Rock1, Sbno1, Lysmd3, Nab1, Stx16, Sp3, Hivep3, Pgrmc2,
Aff3, Kdm5b, Slf2, Sfxn5, Map2k6, Gas1, Fgf19, Chsy3, Mycbp2, Scn1a, Ctnnd1, Celf2, Ing1, Madd, Limch1, Tmem184a, Spred2, Hhip, Clasp1, Rims3, Dyrk4, Med13l, Dnajc21, Lrrc8c, Chmp1b,
Bace1, C20orf112, Entpd6, Msh6, Cyfip1, Arih1, Srsf10, Sec63, Cpne3, Cadm2, Dkk2, Xkr4, Sel1l, Grid2, Usp32, Dmd, Ncoa1, Ccdc85c, Insr, Fbxw11, Egfr, C19orf44, Zbtb11, Etf1, Ppp3cb,
Rasal2, Pou3f1, Setd1a, Jak2, Lmbr1, Nfatc2, Dcun1d1, Tbc1d30, Arhgap44, Adam23, Memo1, Cyrib, Zfp532, Fzd4, Ccnt2, Prr12, C16orf70, Gabrb1, Gbf1, Zbtb20, Dab1, Usp6nl, Pigv, Map3k1, Psmd11,
ZNF185, Fzd5, Esrrg, Ssbp2, Pdhx, Taok3, Grin2a, Hp1bp3, Ago1, Atg2b, Nlgn3, Bnc2, Ipo7, Ndst1, Snn, Sec62, Calb1, Tsc22d2, Asxl2, Txndc17, Tcf21, Dnajc14, Wwc1, Tox3, Sertm1,
Gca, Flrt2, Setd1b, Eya4, Pag1, Gpc4, Abtb2, Agfg1, Spire2, C2orf49, Tbc1d4, Papln, Scyl1, Dgkd, Rxra, C11orf30, Otub1, Scrn1, Sertad4, Nav2, Csnk1a1, ZNF385B, Hnrnpa0, Sertad2, Zfhx3,
Cdc73, Ppp1r16b, Purg, Yy1, Snrpb2, Fut9, Mark4, Mettl8, Atp2a2, Scamp5, Srsf1, Ppp2r5d, Nlgn1, Ttn, Ddx3x, Slc25a26, Pdgfc, Orc4, Srsf11, Smc6, Klf7, Cisd3, Igsf9b, Nrk, Dusp6,
Prpf38b, Ctdspl2, Vti1b, Paip1, Rps6ka5, Cul3, Nsl1, Jag2, Vangl2, Gnb1, Rab2a, Sp1, Vps54, Atxn2, Tmtc1, Rbm12, Samd14, Anp32b, Srpx, ZNF638, Ppm1a, Slc22a23, Zfp641, Rab3c, Ifrd1,
Rbbp5, Spice1, Zfx, Jakmip2, Htr2a, Fbrsl1, Spen, Gskip, Frmpd3, Stk4, Dnm1l, Plce1, Zbtb16, Map3k2, Sema5a, Gad1, Aff4, ZNF800, Ankrd50, Prdm13, Arhgap12, Syne2, Hnrnpa3, Pcdh18, Map1b,
Adamtsl1, Creb1, Bsn, Shc3, Marcks, Stim2, Kcnip4, Parp8, Rybp, Ltbp3, Ankrd52, Sv2c, Epha7, Kif1b, Golga1
